# interleukin-12 signaling pathway

Organism: Chlorocebus sabaeus
Source: Rat Genome Database Pathway Ontology annotations
Evidence codes: ISO sequence orthology

Interleukin-12 signaling activates the Jak-Stat intracellular cascade and promotes the differentiation and proliferation of Th1 cells and the production of interferon-gamma.

Genes annotated directly: ISO from PID (61):
ATF2, B2M, CCR5, CD247, CD3D, CD3E, CD3G, CD4, CD8A, CD8B, EOMES, FASLG, FOS, GADD45B, GADD45G, GZMA, GZMB, HLX, IFNG, IL12A, IL12B, IL12RB1, IL12RB2, IL18, IL18R1,
IL18RAP, IL1B, IL1R1, IL2, IL2RA, IL2RB, IL2RG, IL4, JAK2, LCK, LOC103242764, LOC103242767, MAP2K3, MAP2K6, MAPK14, MHC-DRA, MTOR, NFKB1, NFKB2, NOS2, PPP3CA, PPP3CB, PPP3R1, RAB7A, RELA,
RELB, RIPK2, SOCS1, SPHK2, STAT1, STAT3, STAT4, STAT5A, STAT6, TBX21, TYK2

Identifier: PW:0000914
Parent terms: is a interleukin-12 family mediated signaling pathway
